Pathway: D-Amino acid metabolism - Massilia forsythiae
KEGG pathway mfy00470
Organism: Massilia forsythiae (Prokaryotes > Bacteria > Betaproteobacteria > Massilia)
Genes are placed on KEGG's reference pathway by orthology. The organism may not use every step.
Only part of this genome's gene assignments is listed here.
Class: Metabolism > Metabolism of other amino acids

Reactions
2,5-Dioxopentanoate => 2-Oxoglutarate. 2,5-Dioxopentanoate + NADP+ + H2O <=> 2-Oxoglutarate + NADPH + H+ (R00264, EC 1.2.1.26). Catalysed by 2,5-dioxopentanoate dehydrogenase: HH212_06010, HH212_20365.
L-Alanine <=> D-Alanine (R00401, EC 5.1.1.1). Catalysed by alanine racemase: alr (HH212_19930), alr (HH212_25295).
D-Alanine => D-Alanyl-D-alanine. ATP + 2 D-Alanine <=> ADP + Orthophosphate + D-Alanyl-D-alanine (R01150, EC 6.3.2.4). Catalysed by D-alanine-D-alanine ligase: HH212_03545.
L-Aspartate <=> D-Aspartate (R00491, EC 5.1.1.13). Catalysed by aspartate racemase: HH212_24455.
D-Glutamate => UDP-N-acetylmuramoyl-L-alanyl-D-glutamate. ATP + UDP-N-acetylmuramoyl-L-alanine + D-Glutamate <=> ADP + Orthophosphate + UDP-N-acetylmuramoyl-L-alanyl-D-glutamate (R02783, EC 6.3.2.9). Catalysed by UDP-N-acetylmuramoylalanine--D-glutamate ligase: HH212_03565.
L-Glutamate <=> D-Glutamate (R00260, EC 5.1.1.3). Catalysed by glutamate racemase: murI (HH212_02175).
D-Serine <=> Pyruvate. D-Serine <=> Pyruvate + Ammonia (R00221, EC 4.3.1.18). Catalysed by D-serine dehydratase: HH212_07705.
D-Phenylalanine => Phenylpyruvate. D-Phenylalanine + H2O + Quinone <=> Phenylpyruvate + Ammonia + Hydroquinone (R01374, EC 1.4.5.1). Catalysed by D-amino-acid dehydrogenase: HH212_08570, HH212_19935.
LL-2,6-Diaminoheptanedioate <=> meso-2,6-Diaminoheptanedioate (R02735, EC 5.1.1.7). Catalysed by diaminopimelate epimerase: dapF (HH212_06895).
meso-2,6-Diaminoheptanedioate => L-Lysine. meso-2,6-Diaminoheptanedioate <=> L-Lysine + CO2 (R00451, EC 4.1.1.20). Catalysed by diaminopimelate decarboxylase: lysA (HH212_06155), HH212_07565.
